# Citrate cycle (TCA cycle) - Thiomicrolovo immobilis
KEGG pathway timm00020
Organism: Thiomicrolovo immobilis (Prokaryotes > Bacteria > Campylobacterota > Thiomicrolovo)
Projected from a reference pathway through KEGG orthologs, so not all of it need apply to this organism.
Only part of this genome's gene assignments is listed here.
Class: Metabolism > Carbohydrate metabolism

Citrate cycle, second carbon oxidation, 2-oxoglutarate => oxaloacetate (module M00011, complete in this genome)
Step 1: 2-Oxoglutarate + Enzyme N6-(lipoyl)lysine => [Dihydrolipoyllysine-residue succinyltransferase] S-succinyldihydrolipoyllysine. Reaction R00621 then R03316 or R01700.
Step 2: [Dihydrolipoyllysine-residue succinyltransferase] S-succinyldihydrolipoyllysine <=> Succinyl-CoA + Enzyme N6-(dihydrolipoyl)lysine. Reaction R02570.
Step 3: Enzyme N6-(dihydrolipoyl)lysine <=> Enzyme N6-(lipoyl)lysine. Reaction R07618.
Step 4: Succinyl-CoA <=> Succinate. ATP + Succinate + CoA <=> ADP + Orthophosphate + Succinyl-CoA (R00405, EC 6.2.1.5). Catalysed by succinyl-CoA synthetase alpha subunit: sucD (WCX72_06515); succinyl-CoA synthetase beta subunit: sucC (WCX72_06520).
Step 5: Succinate <=> Fumarate. Quinone + Succinate <=> Hydroquinone + Fumarate (R02164, EC 1.3.5.1). Catalysed by succinate dehydrogenase flavoprotein subunit: sdhA (WCX72_06025); succinate dehydrogenase iron-sulfur subunit: sdhB (WCX72_06020).
Step 6: Fumarate <=> (S)-Malate. (S)-Malate <=> Fumarate + H2O (R01082, EC 4.2.1.2). Catalysed by fumarate hydratase, class II: fumC (WCX72_06525).
Step 7: (S)-Malate <=> Oxaloacetate. (S)-Malate + NAD+ <=> Oxaloacetate + NADH + H+ (R00342, EC 1.1.1.37). Catalysed by malate dehydrogenase: mdh (WCX72_06530).

Citrate cycle, first carbon oxidation, oxaloacetate => 2-oxoglutarate (module M00010, complete in this genome)
Step 1: Oxaloacetate + Acetyl-CoA <=> Citrate. Reaction R00351.
Step 2: Citrate <=> Isocitrate. Citrate <=> cis-Aconitate + H2O (R01325, EC 4.2.1.3). Catalysed by aconitate hydratase 2 / 2-methylisocitrate dehydratase: acnB (WCX72_05175). Then: Isocitrate <=> cis-Aconitate + H2O (R01900, EC 4.2.1.3). Catalysed by aconitate hydratase 2 / 2-methylisocitrate dehydratase: acnB. Alternatively: Citrate <=> Isocitrate (R01324, EC 4.2.1.3). Catalysed by aconitate hydratase 2 / 2-methylisocitrate dehydratase: acnB.
Step 3: Isocitrate => 2-Oxoglutarate. Reaction R01899 then R00268 or R00267 or R00709.

Further reactions
Pyruvate <=> Acetyl-CoA. 2 Reduced ferredoxin + Acetyl-CoA + CO2 + 2 H+ <=> 2 Oxidized ferredoxin + Pyruvate + CoA (R01196, EC 1.2.7.1). Catalysed by pyruvate-ferredoxin/flavodoxin oxidoreductase: nifJ (WCX72_10525).
Oxaloacetate => Phosphoenolpyruvate. ATP + Oxaloacetate <=> ADP + Phosphoenolpyruvate + CO2 (R00341, EC 4.1.1.49). Catalysed by phosphoenolpyruvate carboxykinase (ATP): pckA (WCX72_02835).

Modules complete in this genome
Citrate cycle, first carbon oxidation, oxaloacetate => 2-oxoglutarate (M00010)
Citrate cycle, second carbon oxidation, 2-oxoglutarate => oxaloacetate (M00011)
Gluconeogenesis, oxaloacetate => fructose-6P (M00003)
Pyruvate oxidation, pyruvate => acetyl-CoA (M00307)
